AMP biosynthesis via de novo pathway in Pseudolactococcus hodotermopsidis

Class: Purine metabolism. Proteins placed by automatic annotation (unreviewed entries).

Sub-pathway: AMP from IMP
Step 1 of 2: adenylosuccinate synthase (EC 6.3.4.4). Genes: purA (Hs30E_18860, A0A6A0BF60)
  IMP + L-aspartate + GTP = N(6)-(1,2-dicarboxyethyl)-AMP + GDP + phosphate + 2 H(+) [RHEA:15753]
Step 2 of 2: adenylosuccinate lyase (EC 4.3.2.2). Genes: purB (Hs30E_06960, A0A6A0BBV8)
  (2S)-2-[5-amino-1-(5-phospho-beta-D-ribosyl)imidazole-4-carboxamido]succinate = 5-amino-1-(5-phospho-beta-D-ribosyl)imidazole-4-carboxamide + fumarate [RHEA:23920]
  N(6)-(1,2-dicarboxyethyl)-AMP = fumarate + AMP [RHEA:16853]
